A KEGG organism pathway
Organism: Streptomyces microflavus (Prokaryotes > Bacteria > Actinomycetota > Streptomyces)
Projected from a reference pathway through KEGG orthologs, so not all of it need apply to this organism.

## Reactions
- Homogentisate => 4-Maleylacetoacetate. Homogentisate + Oxygen <=> 4-Maleylacetoacetate (R02519, EC 1.13.11.5). Catalysed by homogentisate 1,2-dioxygenase: SFUL_1245.
- 4-Fumarylacetoacetate => Fumarate + Acetoacetate. Acetoacetate + Fumarate <=> 4-Fumarylacetoacetate + H2O (R01364, EC 3.7.1.2). Catalysed by fumarylacetoacetase: SFUL_4385.
- Acrylic acid => Propenoyl-CoA. Acetyl-CoA + Acrylic acid <=> Acetate + Propenoyl-CoA (R05509, EC 2.8.3.12). Catalysed by glutaconate CoA-transferase, subunit A: SFUL_6084; glutaconate CoA-transferase, subunit B: SFUL_6083.
- Acrylamide => Acrylic acid. Acrylic acid + Ammonia <=> Acrylamide + H2O (R05551, EC 3.5.1.4). Catalysed by amidase: SFUL_3932, SFUL_6255.
- 2-Phenylacetamide => Phenylacetic acid. 2-Phenylacetamide + H2O <=> Phenylacetic acid + Ammonia (R02540, EC 3.5.1.4). Catalysed by amidase: SFUL_3932, SFUL_6255.

The pathway described above: Styrene degradation - Streptomyces microflavus
KEGG pathway sfi00643
Class: Metabolism > Xenobiotics biodegradation and metabolism
